Organism: Chloracidobacterium thermophilum B, genome GCF_000226295.1 (Acidobacteriota); 3 of 5 orthologous groups of one pathway present.

- XapA, Purine nucleoside phosphorylase (COG0005; EC 2.4.2.1): CABTHER_RS06530 (WP_014099817.1, 273 aa), CABTHER_RS14105 (WP_014101350.1, 297 aa)
- Apt, Adenine/guanine phosphoribosyltransferases (COG0503; EC 2.4.2.7): CABTHER_RS12025 (WP_014100925.1, 173 aa)
- HptA, Hypoxanthine-guanine phosphoribosyltransferase (COG0634; EC 2.4.2.8): CABTHER_RS02795 (WP_014099058.1, 183 aa)
Not found in this genome: DeoD (COG0813), Hpt1 (COG2236)

Pathway or system: Purine salvage.
